One subsystem of AGORA2 Bacillus endophyticus 2102, a genome-scale metabolic model of Bacillus endophyticus 2102, version 2.01: 16 reactions and 27 genes.

1. Fucokinase, EC 2.7.1.52
   ATP + L-fucose → ADP + L-Fucose 1-phosphate + H+  (cytosol)
   Genes: g.25385.CDS.1023

2. Hexokinase (D-Mannose:ATP), EC 2.7.1.1, 2.7.1.7
   ATP + D-Mannose → ADP + H+ + D-Mannose 6-phosphate  (cytosol)

3. Mannose-6-Phosphate Isomerase, EC 5.3.1.8
   D-Mannose 6-phosphate ⇌ D-Fructose 6-phosphate  (cytosol)
   Genes: g.25385.CDS.378 or g.25385.CDS.589 or g.25385.CDS.2410

4. mannitol-1-phosphate 5-dehydrogenase, EC 1.1.1.17
   D-Mannitol 1-phosphate + NAD+ ⇌ D-Fructose 6-phosphate + H+ + NADH  (cytosol)
   Genes: g.25385.CDS.5064 or g.25385.CDS.5064

5. UTP:D-Fructose-6-Phosphate 1-Phosphotransferase
   D-Fructose 6-phosphate + UTP → D-Fructose 1,6-bisphosphate + H+ + UDP  (cytosol)
   Genes: g.25385.CDS.4611 or g.25385.CDS.4518

6. Phosphomannomutase, EC 5.4.2.8
   D-Mannose 1-phosphate ⇌ D-Mannose 6-phosphate  (cytosol)
   Genes: g.25385.CDS.3257

7. Alpha-galactosidase (EC 3.2.1.22)
   H2O + mannotriose (beta-1,4) ⇌ D-Galactose + Melibiose  (cytosol)
   Genes: g.25385.CDS.1443

8. L-rhamnose isomerase, EC 5.3.1.14
   L-Rhamnose ⇌ L-Rhamnulose  (cytosol)
   Genes: g.25385.CDS.4269 or g.25385.CDS.4269

9. rhamnulokinase, EC 2.7.1.5
   ATP + L-Rhamnulose → ADP + H+ + L-Rhamnulose 1-phosphate  (cytosol)
   Genes: g.25385.CDS.4485 or g.25385.CDS.4991

10. Rhamnulose-1-phosphate aldolase, EC 4.1.2.19
   L-Rhamnulose 1-phosphate ⇌ Dihydroxyacetone phosphate + (S)-lactaldehyde  (cytosol)
   Genes: g.25385.CDS.4171

11. D-Fructose 1-Phosphate D-Glyceraldehyde-3-Phosphate-Lyase, EC 4.1.2.13
   D-Fructose 1-phosphate ⇌ Dihydroxyacetone phosphate + D-Glyceraldehyde  (cytosol)
   Genes: g.25385.CDS.2407 or g.25385.CDS.4668 or g.25385.CDS.4250 or g.25385.CDS.4086

12. Triokinase, EC 2.7.1.28
   ATP + D-Glyceraldehyde → ADP + Glyceraldehyde 3-phosphate + H+  (cytosol)
   Genes: g.25385.CDS.4944

13. D-Sorbitol Dehydrogenase (D-Fructose Producing), EC 1.1.1.14, 1.1.1.15
   NAD+ + D-glucitol → D-Fructose + H+ + NADH  (cytosol)
   Genes: g.25385.CDS.163 or g.25385.CDS.3549 or g.25385.CDS.3997

14. Hexokinase (D-Fructose:ATP), EC 2.7.1.1, 2.7.1.4
   ATP + D-Fructose → ADP + D-Fructose 6-phosphate + H+  (cytosol)
   Genes: g.25385.CDS.4241 or g.25385.CDS.3291 or g.25385.CDS.3710

15. Ketohexokinase, EC 2.7.1.3
   ATP + D-Fructose → ADP + D-Fructose 1-phosphate + H+  (cytosol)
   Genes: g.25385.CDS.4484

16. xylose isomerase, EC 5.3.1.5
   D-glucose ⇌ D-Fructose  (cytosol)
   Genes: g.25385.CDS.4857 or g.25385.CDS.4038

Subsystem: Fructose and mannose metabolism